Phosphatidylethanolamine biosynthesis in Synchytrium microbalum

Class: Phospholipid metabolism. Proteins placed by automatic annotation (unreviewed entries).

Sub-pathway: phosphatidylethanolamine from CDP-diacylglycerol
Step 2 of 2: phosphatidylserine decarboxylase (EC 4.1.1.65). Genes: PSD2 (SmJEL517_g01422, A0A507C429), PSD1 (SmJEL517_g04595, A0A507C430)
  a 1,2-diacyl-sn-glycero-3-phospho-L-serine + H(+) = a 1,2-diacyl-sn-glycero-3-phosphoethanolamine + CO2 [RHEA:20828]
